FoF1-type ATP synthase in Ketobacter alkanivorans GI5

Genome GCF_002863865.1 (Gammaproteobacteria); 9 of 12 orthologous groups present.

- AtpA, FoF1-type ATP synthase, alpha subunit (COG0056; EC 7.1.2.2): Kalk_RS11910 (WP_101894462.1, 514 aa)
- AtpD, FoF1-type ATP synthase, beta subunit (COG0055; EC 7.1.2.2): Kalk_RS11920 (WP_101894464.1, 465 aa)
- AtpG, FoF1-type ATP synthase, gamma subunit (COG0224; EC 7.1.2.2): Kalk_RS11915 (WP_101894463.1, 286 aa)
- AtpH, FoF1-type ATP synthase, delta subunit (COG0712; EC 7.1.2.2): Kalk_RS11905 (WP_101894461.1, 178 aa)
- AtpC, FoF1-type ATP synthase, epsilon subunit (COG0355; EC 7.1.2.2): Kalk_RS11925 (WP_101894465.1, 141 aa)
- AtpB, FoF1-type ATP synthase, membrane subunit a (COG0356; EC 7.1.2.2): Kalk_RS11890 (WP_101894458.1, 284 aa)
- AtpF, FoF1-type ATP synthase, membrane subunit b or b' (COG0711; EC 7.1.2.2): Kalk_RS05120 (WP_101893178.1, 617 aa), Kalk_RS11900 (WP_101894460.1, 156 aa)
- AtpE, FoF1-type ATP synthase, membrane subunit c/Archaeal/vacuolar-type H+-ATPase, subunit K (COG0636; EC 7.1.2.2): Kalk_RS11895 (WP_101894459.1, 78 aa)
- AtpI, FoF1-type ATP synthase accessory protein AtpI (COG3312; EC 7.1.2.2): Kalk_RS11885 (WP_158643455.1, 130 aa)
Not found in this genome: AtpZ (COG5336), Atp1 (COG5756), AtpR (COG5757)
